choline biosynthesis I

Organism: Brachypodium distachyon
Source: BrachypodiumCyc table of 20230103 (computationally predicted pathway/genome database)

Reaction steps:
1. H+ + L-serine => ethanolamine + CO2 (EC 4.1.1; RXN-5641)
   no enzyme is linked to this step in the database
2. ethanolamine + ATP => H+ + O-phosphoethanolamine + ADP (EC 2.7.1.82; ETHANOLAMINE-KINASE-RXN)
   enzyme: ethanolamine kinase, encoded by Bradi2g05250, Bradi2g18690, Bradi2g48260, Bradi4g31158
3. S-adenosyl-L-methionine + O-phosphoethanolamine => H+ + S-adenosyl-L-homocysteine + N-methylethanolamine phosphate (EC 2.1.1.103; 2.1.1.103-RXN)
   enzyme: phosphoethanolamine N-methyltransferase, encoded by Bradi2g17680, Bradi2g27070, Bradi2g47290, Bradi3g28770
4. S-adenosyl-L-methionine + N-methylethanolamine phosphate => H+ + N-dimethylethanolamine phosphate + S-adenosyl-L-homocysteine (EC 2.1.1.103; RXN-5642)
   no enzyme is linked to this step in the database
5. S-adenosyl-L-methionine + N-dimethylethanolamine phosphate => H+ + phosphocholine + S-adenosyl-L-homocysteine (EC 2.1.1.103; RXN-5643)
   no enzyme is linked to this step in the database
6. phosphocholine + H2O => choline + phosphate (EC 3.1.3.75; RXN-5647; location: periplasm (sensu Gram-negative Bacteria))
   enzyme: phosphocholine phosphatase, encoded by Bradi2g42720

Genes (9): Bradi2g05250, Bradi2g18690, Bradi2g48260, Bradi4g31158, Bradi2g17680, Bradi2g27070, Bradi2g47290, Bradi3g28770, Bradi2g42720

Identifier: PWY-3385
Pathway class: Choline Biosynthesis
Part of: superpathway of choline biosynthesis
Linked pathways: phosphocholine -> choline biosynthesis III; choline -> glycine betaine biosynthesis III (plants)
Evidence in the reference record: computational
References: PMID 7748903

Summary (from the reference record of this pathway):
General information: Choline is a fundamental metabolite in plants because of its contribution to the synthesis of the membrane phospholipid phosphatidylcholine, which accounts for 40 to 60% of lipids in non-plastid plant membranes [PMID 12215503]. Choline is also a precursor for the formation of glycine betaine (glycine betaine biosynthesis III (plants)) in certain plants such as spinach, where this osmoprotectant is accumulated and confers also tolerance to salinity, drought, and other environmental stresses. In addition choline has been recognized as an essential nutrient for humans [PMID 11481443]. The choline biosynthetic pathway enables plants to decouple choline synthesis from lipid metabolism (Kennedy pathway - diacylglycerol and triacylglycerol biosynthesis) and provides them with the metabolic flexibility to adapt to environmental conditions where large and variable amounts of choline are beneficial for survival [PMID 11461929]. Pathway information: The first step in choline biosynthesis is the direct decarboxylation of serine to ethanolamine [PMID 11461929], which is catalyzed by a serine decarboxylase unique to plants [PMID 14634155]. Ethanolamine is widely recognized as the entrance compound to choline biosynthesis. The synthesis of choline from ethanolamine may take place at three parallel pathways, where three consecutive N-methylation steps are carried out either on free bases, phospho-bases, or phosphatidyl-bases [PMID 11481443]. Although choline biosynthesis accommodates different pathways in plants, most of them share the enzymatic step forming phosphoethanolamine. The N-methylation, catalyzed by the phosphoethanolamine N-methyltransferase (PEAMT), is considered to be the committing step exerting a major control over flux throughout the pathway. It has been demonstrated that the PEAMT of spinach catalyzes all three N-methylations necessary to yield phosphocholine. The confirmed intermediates of this pathway have been determined as monomethyl- and dimethylphosphoethanolamine [PMID 10799484]. However, Weretilnyk and coworkers [PMID 12228655] argued that the N-methylation of those three steps may be exercised by two different enzymes as they found a different behavior of the enzyme(s) in response to different light settings. The pathway displayed (methylation pathway) represents the main biosynthetic route as found in the chenopods family. The N-methylation may also occur species-specific on the free-base level or the phosphatidyl-base level as shown for soybean, castor bean and barley. Consequently, it has been assumed that the reactions embedded in the nucleotide and methylation pathways may be two characteristics of one overall phosphoaminoalcohol pathway for the formation of phosphatidylcholine in plants. The further metabolic fate of phosphocholine is also species-specific. Phosphocholine can either be directly dephosphorylated to release choline as observed in spinach [PMID 12232019] or incorporated into phosphatidylcholine with the subsequent release of choline, as in tobacco [PMID 10806254]. It has also been suggested that the hydrolization of sinapine yielding sinapic acid and cholin (sinapate ester biosynthesis) may contribute to the content of free choline in plants. The biosynthesis of choline appears to be regulated by a feedback response of phosphocholine inhibiting its own synthesis by decreasing N-methyltransferase (PEAMT) activities involved in the pathway [PMID 10799484]. Pre-growth of carrot and soybean suspension cells as well as Lemna paucicostata in choline enriched culture medium caused a significant decrease of methylated derivatives of phosphoethanolamine. In contrast, the activity of PEAMT was considerably increased when plants were exposed to salt stress [PMID 10799484] [PMID 12232019], which is consistent with the high demand for choline as osmoprotectant precursor in such plants.
